MapMan bin: Solute transport > channels > VIC superfamily > cyclic nucleotide-gated cation channel (CNGC)
Species: Tripterygium wilfordii
Database: MapMan bin assignment (PLAZA 5.0)
Identifier: 24.3.2.4
Parent bin: Solute transport > channels > VIC superfamily

Genes assigned to this bin (23):
TWI53G0557 TWI63G1179 TWI14G0592 TWI59G1120 TWI31G0943 TWI14G1387 TWI39G0574 TWI34G0219 TWI81G0912 TWI56G0832 TWI38G1424 TWI75G1077 TWI60G0223 TWI34G1755 TWI60G0098 TWI15G0961 TWI34G1583 TWI79G1734 TWI32G0070 TWI23G1147 TWI39G0942 TWI14G0347 TWI14G0360
